Entner-Doudoroff pathway in Kaistia 32K

Genome GCF_016629525.1 (Alphaproteobacteria); 1 of 1 orthologous groups present.

- Eda, 2-keto-3-deoxy-6-phosphogluconate aldolase (COG0800; EC 4.1.2.14): K32_RS02040 (WP_201402424.1, 210 aa), K32_RS03005 (WP_201402599.1, 209 aa), K32_RS18345 (WP_201400899.1, 213 aa), K32_RS20555 (WP_201401298.1, 215 aa)
  2-dehydro-3-deoxy-6-phospho-D-gluconate = D-glyceraldehyde 3-phosphate + pyruvate
